Kievitone biosynthesis

Organism: Cannabis sativa subsp. indica
Source: Plant Reactome R-CSK-1119569

Inferred computationally, by protein orthology, from the curated rice pathway; names of forms and residue numbers follow that pathway's proteins.

Parent pathway: Secondary metabolism

Steps:

Step 1. 2'-hydroxygenistein+dimethylallyl-PP->2,3-dehydrokievitone+diphosphate
Equation: 2'-hydroxygenistein + DMAPP → 2,3-dehydrokievitone + PPi
Takes place in: cytosol
Catalyst: Homologues of polyprenyl synthetase (LOC_OS01G50760.1) [plastid stroma], dimethylallyltranstransferase activity (EC 2.5.1.1)
Where:
  DMAPP = prenyl diphosphate
  Homologues of polyprenyl synthetase (LOC_OS01G50760.1) = any of PK17495.1, PK24961.1

Participating genes (2): PK17495.1, PK24961.1